Riboflavin/FAD biosynthesis in Aestuariispira ectoiniformans SWCN16

Genome GCF_025136295.1 (Alphaproteobacteria); 8 of 12 orthologous groups present.

- ribA, GTP cyclohydrolase II (COG0807; EC 3.5.4.25): IF205_RS12395 (WP_259783280.1, 369 aa)
- ArfB, 2-amino-5-formylamino-6-ribosylaminopyrimidin-4-one 5'-monophosphate deformylase (COG1402; EC 3.5.1.102): IF205_RS06330 (WP_259782449.1, 249 aa)
- RibD1, Diaminohydroxyphosphoribosylaminopyrimidine deaminase (COG0117; EC 3.5.4.26): IF205_RS12375 (WP_259779676.1, 376 aa)
- RibD2, 5-amino-6-(5-phosphoribosylamino)uracil reductase (COG1985; EC 1.1.1.193): IF205_RS12375 (WP_259779676.1, 376 aa)
- RibB, 3,4-dihydroxy-2-butanone 4-phosphate synthase (COG0108; EC 4.1.99.12): IF205_RS12395 (WP_259783280.1, 369 aa)
- RibE, 6,7-dimethyl-8-ribityllumazine synthase (COG0054; EC 2.5.1.78): IF205_RS07370 (WP_259782642.1, 158 aa), IF205_RS12400 (WP_259779678.1, 151 aa)
- RibC, Riboflavin synthase (COG0307; EC 2.5.1.9): IF205_RS12390 (WP_259783279.1, 208 aa)
- RibF1, FAD synthase (COG0196; EC 2.7.7.2): IF205_RS05505 (WP_259782288.1, 315 aa)
Not found in this genome: gch3 (COG2429), RibCA (COG1731), RifK (COG1339), RibL (COG0615)
